Organism: Stenotrophomonas koreensis. Proteins placed by automatic annotation (unreviewed entries).

Sub-pathway: spermidine from putrescine
Step 1 of 1: spermidine synthase (EC 2.5.1.16). Genes: speE (ABB25_09545, A0A0R0BVX9)
  S-adenosyl 3-(methylsulfanyl)propylamine + putrescine = S-methyl-5'-thioadenosine + spermidine + H(+) [RHEA:12721]

Pathway: spermidine biosynthesis (amine and polyamine biosynthesis) in Stenotrophomonas koreensis.
